Organism: Schizosaccharomyces pombe

Inferred computationally, by protein orthology, from the curated human pathway; names of forms and residue numbers follow that pathway's proteins.

Steps, following the curated links (steps without a link are placed after those that make their inputs):

1. argininosuccinate <=> fumarate + arginine
Reaction: ARSUA => L-Arg + FUMA
Location: cytosol
Catalyst: ASL tetramer, argininosuccinate lyase activity (EC 4.3.2.1)
Where:
  ARSUA = (N(omega)-L-arginino)succinate(1-)
  L-Arg = L-argininium(1+)
  FUMA = fumarate(2-)
  ASL tetramer = complex of 4 ASL (argx)
Evidence (PubMed): 9256435, 2263616
Next: step 4

2. glutamate + acetyl CoA => N-acetyl glutamate + CoA
Reaction: Glu + Ac-CoA => CoA + NAcGlu
Location: mitochondrial matrix
Catalyst: NAGS(19-534) dimer, L-glutamate N-acetyltransferase activity, acting on acetyl-CoA as donor (EC 2.3.1.1)
Activated by: L-Arg
Where:
  Glu = L-glutamate(1-)
  Ac-CoA = acetyl-CoA(4-)
  CoA = coenzyme A(4-)
  NAcGlu = N-acetyl-L-glutamic acid
  NAGS(19-534) dimer = complex of 2 arg11
Evidence (PubMed): 12459178, 15050968
Next: step 3

3. 2 ATP + NH4+ + HCO3- => 2 ADP + orthophosphate + carbamoyl phosphate
Reaction: 2 ATP + NH4+ + HCO3- => CAP + 2 ADP + Pi
Location: mitochondrial matrix
Catalyst: CPS1 (arg4), carbamoyl-phosphate synthase (ammonia) activity (EC 6.3.4.16)
Activated by: NAcGlu
Where:
  HCO3- = hydrogencarbonate
  CAP = carbamoyl phosphate(2-)
Evidence (PubMed): 7028477, 2865132, 33317798, 26592762, 6249820, 19754428, 23649895, 36356370, 20800523, 6223815, 5471650
Next: step 7

4. arginine + H2O => ornithine + urea [ARG1]
Reaction: L-Arg + H2O => L-Orn + Urea
Location: cytosol
Catalyst: ARG1 trimer, arginase activity (EC 3.5.3.1)
Where:
  L-Orn = L-ornithinium(1+)
  ARG1 trimer = complex of 3 ARG1 (aru1), 6 Mn2+
Evidence (PubMed): 16141327, 7649538
Next: step 8

5. arginine + H2O => ornithine + urea [ARG2]
Reaction: L-Arg + H2O => L-Orn + Urea
Location: mitochondrial matrix
Catalyst: ARG2 trimer, arginase activity (EC 3.5.3.1)
Where:
  ARG2 trimer = complex of 6 Mn2+, 3 Homologues of ARG2
  Homologues of ARG2 = any of ARG2 (car1), ARG2 (aru1)
Evidence (PubMed): 8898077, 12859189, 9686347

6. OTC precursor is targeted to the mitochondrial matrix and processed
Reaction: OTC precursor (arg3) [cytosol] => OTC trimer [mitochondrial matrix]
Where:
  OTC trimer = complex of 3 OTC (arg3)
Evidence (PubMed): 9852088, 6372096, 28301740, 10813810
Next: step 7

7. carbamoyl phosphate + ornithine => citrulline + orthophosphate
Reaction: CAP + L-Orn => L-Cit + Pi
Location: mitochondrial matrix
Catalyst: OTC trimer, ornithine carbamoyltransferase activity (EC 2.1.3.3)
Where:
  L-Cit = L-citrulline zwitterion
Evidence (PubMed): 6372096, 11237854
Follows, from another pathway: L-glutamate + L-glutamate 5-semialdehyde => 2-oxoglutarate + L-ornithine
Next: step 8

8. L-citrulline(in) + L-ornithine(out) + H(+)(in) = L-citrulline(out) + L-ornithine(in) + H(+)(out)
Reaction: L-Cit [mitochondrial matrix] + H+ [mitochondrial matrix] + L-Orn [cytosol] => L-Orn [mitochondrial matrix] + H+ [cytosol] + L-Citrulline [cytosol]
Catalyst: ymc1 [mitochondrial inner membrane], L-ornithine transmembrane transporter activity
Where:
  L-Citrulline = L-citrulline zwitterion
Evidence (PubMed): 10369256, 12948741, 12807890
Next: step 7
Leads on, in another pathway, to: 2-oxoglutarate + L-ornithine => L-glutamate + L-glutamate 5-semialdehyde

Participating genes (7): arg11, arg3, arg4, argx, aru1, car1, ymc1

Pathway: Urea cycle
Reactome R-SPO-70635; GO: urea cycle (GO:0000050)

Part of: Amino acid and derivative metabolism